# Protein homeostasis > ubiquitin-proteasome system > 26S proteasome > 19S regulatory particle > non-ATPase components > regulatory component RPN12

Organism: Durio zibethinus
Source: MapMan bin assignment (PLAZA 5.0)

Genes assigned to this bin (3):
- Duzib106G0520
- Duzib177G1044
- Duzib128G1157

Identifier: 19.2.5.2.2.11
Parent bin: Protein homeostasis > ubiquitin-proteasome system > 26S proteasome > 19S regulatory particle > non-ATPase components
